very long chain fatty acid biosynthesis II in Pylaiella littoralis
Subsystem of 16bestgem Pylaiella littoralis, a genome-scale metabolic model of Pylaiella littoralis. It holds 16 reactions and 15 genes.

1. 3-oxo-arachidoyl-CoA synthase (RXN-13294)
   malonyl-CoA + stearoyl-CoA + H+ => 3-oxoicosanoyl-CoA + CO2 + CoA  (cytosol)
   Genes: (P_littoralis_Contig340_50_2) or (P_littoralis_Contig26_91_2) or (P_littoralis_Contig75_71_1) or (P_littoralis_Contig175_51_6) or (P_littoralis_Contig301_28_1) or (P_littoralis_Contig174_47_1) or (P_littoralis_Contig505_15_3)

2. 3-oxo-arachidoyl-CoA reductase (RXN-13298)
   3-oxoicosanoyl-CoA + NADPH + H+ => (3R)-3-hydroxy-arachidoyl-CoA + NADP+  (cytosol)
   Genes: (P_littoralis_Contig96_109_1) or (P_littoralis_Contig218_45_2)

3. (3R)-3-hydroxyacyl-CoA hydro-lyase (RXN-13302)
   (3R)-3-hydroxy-arachidoyl-CoA => trans-arachido-2-enoyl-CoA + H2O  (cytosol)
   Genes: (P_littoralis_Contig779_27_1) or (P_littoralis_Contig136_22_1) or (P_littoralis_Contig760_50_1 and P_littoralis_Contig8_60_1)

4. trans-arachidon-2-enoyl-CoA reductase (RXN-13306)
   trans-arachido-2-enoyl-CoA + NADPH + H+ => arachidoyl-CoA + NADP+  (cytosol)
   Genes: (P_littoralis_Contig142_78_2) or (P_littoralis_Contig23_196_3)

5. 3-oxo-behenoyl-CoA synthase (RXN-13295)
   malonyl-CoA + arachidoyl-CoA + H+ => 3-oxobehenoyl-CoA + CO2 + CoA  (cytosol)
   Genes: (P_littoralis_Contig340_50_2) or (P_littoralis_Contig26_91_2) or (P_littoralis_Contig75_71_1) or (P_littoralis_Contig175_51_6) or (P_littoralis_Contig301_28_1) or (P_littoralis_Contig174_47_1) or (P_littoralis_Contig505_15_3)

6. 3-oxo-behenoyl-CoA reductase (RXN-13299)
   3-oxobehenoyl-CoA + NADPH + H+ => (3R)-3-hydroxybehenoyl-CoA + NADP+  (cytosol)
   Genes: (P_littoralis_Contig218_45_2) or (P_littoralis_Contig96_109_1)

7. (3R)-3-hydroxyacyl-CoA hydro-lyase (RXN-13303)
   (3R)-3-hydroxybehenoyl-CoA => trans-docos-2-enoyl-CoA + H2O  (cytosol)
   Genes: (P_littoralis_Contig779_27_1) or (P_littoralis_Contig136_22_1) or (P_littoralis_Contig760_50_1 and P_littoralis_Contig8_60_1)

8. trans-docosan-2-enoyl-CoA reductase (RXN-13307)
   trans-docos-2-enoyl-CoA + NADPH + H+ => docosanoyl-CoA + NADP+  (cytosol)
   Genes: (P_littoralis_Contig142_78_2) or (P_littoralis_Contig23_196_3)

9. 3-oxo-lignoceronyl-CoA synthase (RXN-13297)
   malonyl-CoA + docosanoyl-CoA + H+ => 3-oxolignoceroyl-CoA + CO2 + CoA  (cytosol)
   Genes: (P_littoralis_Contig75_71_1) or (P_littoralis_Contig340_50_2) or (P_littoralis_Contig301_28_1) or (P_littoralis_Contig26_91_2) or (P_littoralis_Contig174_47_1) or (P_littoralis_Contig175_51_6) or (P_littoralis_Contig505_15_3)

10. 3-oxo-lignoceroyl-CoA reductase (RXN-13300)
   3-oxolignoceroyl-CoA + NADPH + H+ => (3R)-3-hydroxylignoceroyl-CoA + NADP+  (cytosol)
   Genes: (P_littoralis_Contig218_45_2) or (P_littoralis_Contig96_109_1)

11. (3R)-3-hydroxyacyl-CoA hydro-lyase (RXN-13304)
   (3R)-3-hydroxylignoceroyl-CoA => H2O + trans-lignocer-2-enoyl-CoA  (cytosol)
   Genes: (P_littoralis_Contig779_27_1) or (P_littoralis_Contig136_22_1) or (P_littoralis_Contig760_50_1 and P_littoralis_Contig8_60_1)

12. trans-lignocero-2-enoyl-CoA reductase (RXN-13308)
   trans-lignocer-2-enoyl-CoA + NADPH + H+ => lignoceroyl-CoA + NADP+  (cytosol)
   Genes: (P_littoralis_Contig142_78_2) or (P_littoralis_Contig23_196_3)

13. 3-oxo-cerotoyl-CoA synthase (RXN-13296)
   malonyl-CoA + lignoceroyl-CoA + H+ => 3-oxocerotoyl-CoA + CO2 + CoA  (cytosol)
   Genes: (P_littoralis_Contig174_47_1) or (P_littoralis_Contig340_50_2) or (P_littoralis_Contig75_71_1) or (P_littoralis_Contig301_28_1) or (P_littoralis_Contig175_51_6) or (P_littoralis_Contig26_91_2) or (P_littoralis_Contig505_15_3)

14. 3-oxo-cerotoyl-CoA reductase (RXN-13301)
   3-oxocerotoyl-CoA + NADPH + H+ => (3R)-3-hydroxycerotoyl-CoA + NADP+  (cytosol)
   Genes: (P_littoralis_Contig218_45_2) or (P_littoralis_Contig96_109_1)

15. (3R)-3-hydroxyacyl-CoA hydro-lyase (RXN-13305)
   (3R)-3-hydroxycerotoyl-CoA => trans-cerot-2-enoyl-CoA + H2O  (cytosol)
   Genes: (P_littoralis_Contig136_22_1) or (P_littoralis_Contig779_27_1) or (P_littoralis_Contig760_50_1 and P_littoralis_Contig8_60_1)

16. trans-cerot-2-enoyl-CoA reductase (RXN-13309)
   H+ + trans-cerot-2-enoyl-CoA + NADPH => cerotoyl-CoA + NADP+  (cytosol)
   Genes: (P_littoralis_Contig142_78_2) or (P_littoralis_Contig23_196_3)